Organism: Salipiger thiooxidans. Proteins placed by automatic annotation (unreviewed entries).

Sub-pathway: cob(II)yrinate a,c-diamide from precorrin-2 (aerobic route)
Step 9 of 10: hydrogenobyrinic acid a,c-diamide synthase (glutamine-hydrolyzing) (EC 6.3.5.9). Genes: cobB (SAMN04488105_10484, A0A1G7D9P4)
  hydrogenobyrinate + 2 L-glutamine + 2 ATP + 2 H2O = hydrogenobyrinate a,c-diamide + 2 L-glutamate + 2 ADP + 2 phosphate + 2 H(+) [RHEA:12544]

Sub-pathway: adenosylcobalamin from cob(II)yrinate a,c-diamide
Step 2 of 7: corrinoid adenosyltransferase (EC 2.5.1.17). Genes: SAMN04488105_12915 (A0A1G7M247)
  2 cob(II)yrinate a,c diamide + reduced [electron-transfer flavoprotein] + 2 ATP = 2 adenosylcob(III)yrinate a,c-diamide + 2 triphosphate + oxidized [electron-transfer flavoprotein] + 3 H(+) [RHEA:11528]
  2 cob(II)alamin + reduced [electron-transfer flavoprotein] + 2 ATP = 2 adenosylcob(III)alamin + 2 triphosphate + oxidized [electron-transfer flavoprotein] + 3 H(+) [RHEA:28671]
Step 2 of 7: corrinoid adenosyltransferase (EC 2.5.1.17). Genes: SAMN04488105_10497 (A0A1G7DC28)
  2 cob(II)alamin + reduced [electron-transfer flavoprotein] + 2 ATP = 2 adenosylcob(III)alamin + 2 triphosphate + oxidized [electron-transfer flavoprotein] + 3 H(+) [RHEA:28671]
  2 cob(II)yrinate a,c diamide + reduced [electron-transfer flavoprotein] + 2 ATP = 2 adenosylcob(III)yrinate a,c-diamide + 2 triphosphate + oxidized [electron-transfer flavoprotein] + 3 H(+) [RHEA:11528]
Step 5 of 7: adenosylcobinamide-phosphate guanylyltransferase (EC 2.7.7.62); adenosylcobinamide kinase (EC 2.7.1.156). Genes: SAMN04488105_105106 (A0A1G7E3J7)
  adenosylcob(III)inamide phosphate + GTP + H(+) = adenosylcob(III)inamide-GDP + diphosphate [RHEA:22712]
  adenosylcob(III)inamide + GTP = adenosylcob(III)inamide phosphate + GDP + H(+) [RHEA:15765]
  adenosylcob(III)inamide + ATP = adenosylcob(III)inamide phosphate + ADP + H(+) [RHEA:15769]
Step 7 of 7: adenosylcobinamide-GDP ribazoletransferase (EC 2.7.8.26). Genes: cobS (SAMN04488105_105104, A0A1G7E3L0)
  alpha-ribazole + adenosylcob(III)inamide-GDP = adenosylcob(III)alamin + GMP + H(+) [RHEA:16049]
  alpha-ribazole 5'-phosphate + adenosylcob(III)inamide-GDP = adenosylcob(III)alamin 5'-phosphate + GMP + H(+) [RHEA:23560]

Not placed at a step:
Other members. Genes: SAMN04488105_10485 (A0A1G7D9S1), SAMN04488105_10489 (A0A1G7D9Y9), SAMN04488105_10490 (A0A1G7DA62), SAMN04488105_10491 (A0A1G7DBR1), SAMN04488105_10487 (A0A1G7DC51), SAMN04488105_10488 (A0A1G7DC81), cobD (SAMN04488105_105108, A0A1G7E479), cobQ (SAMN04488105_105190, A0A1G7E834)

Pathway: adenosylcobalamin biosynthesis (cofactor biosynthesis) in Salipiger thiooxidans.
